EMBL GEMs Nocardia miyunensis NBRC 108239: Phenylalanine metabolism
Organism: Nocardia miyunensis NBRC 108239
3 reactions and 6 genes.
The model file names no subsystems; reactions are grouped by the subsystem or pathway that their identifiers have in BiGG, VMH, KEGG or MetaCyc, so a group may be only a fragment of its pathway.

- H2 + O2 + Phenylacetyl-CoA → 1,2-Dihydroxy-1,2-dihydrophenylacetyl-CoA in the cytosol. Phenylacetyl-CoA oxygenase/reductase, encoded by WP_067666753.1 and WP_067666755.1 and WP_067666757.1 and WP_067666759.1 and WP_067666761.1.
- H+ + L-Phenylalanine → CO2 + Phenethylamine in the cytosol. L-Phenylalanine carboxy-lyase (EC 4.1.1.53), encoded by WP_084531148.1.
- H2O + O2 + Phenethylamine → Hydrogen peroxide + Ammonium + Phenylacetaldehyde in the cytosol. Phenethylamine oxidase (EC 1.4.3.6), no gene assigned.